1 > 2 > 11
Solanum tuberosum, MapMan bin assignment (Mercator4 v7, UniTato)

Identifier: 1.2.11
Parent bin: Photosynthesis > calvin cycle

Genes assigned to this bin (1):
- Soltu.DM.08G021990
